Organism: Paraburkholderia polaris. Proteins placed by automatic annotation (unreviewed entries).

Member: aldose 1-epimerase (EC 5.1.3.3). Genes: HHL24_37995 (A0A848IUY6)
  alpha-D-glucose = beta-D-glucose [RHEA:10264]

Pathway: hexose metabolism (carbohydrate metabolism) in Paraburkholderia polaris.
